ADP-L-glycero-beta-D-manno-heptose biosynthesis in Variibacter gotjawalensis

Class: Nucleotide-sugar biosynthesis. Proteins placed by automatic annotation (unreviewed entries).

Sub-pathway: ADP-L-glycero-beta-D-manno-heptose from D-glycero-beta-D-manno-heptose 7-phosphate
Step 1 of 4: D-glycero-beta-D-manno-heptose-7-phosphate kinase (EC 2.7.1.167); D-glycero-beta-D-manno-heptose 1-phosphate adenylyltransferase (EC 2.7.7.70). Genes: hldE (GJW-30_1_01782, A0A0S3PTN2)
  D-glycero-beta-D-manno-heptose 7-phosphate + ATP = D-glycero-beta-D-manno-heptose 1,7-bisphosphate + ADP + H(+) [RHEA:27473]
  D-glycero-beta-D-manno-heptose 1-phosphate + ATP + H(+) = ADP-D-glycero-beta-D-manno-heptose + diphosphate [RHEA:27465]
